Gut microbiome atlas model msp_0951, a genome-scale metabolic model of unclassified Alistipes (metagenomic species pangenome msp_0951): subsystems with one or two reactions
The model file names no subsystems; reactions are grouped by the subsystem or pathway that their identifiers have in BiGG, VMH, KEGG or MetaCyc, so a group may be only a fragment of its pathway.

(aminomethyl)phosphonate degradation
1. Pyrophosphate phosphohydrolase (rxn00001), EC 3.6.1.1
   H2O + PPi => 2 Phosphate + 2 H+  (cytosol)

pyruvate fermentation to acetate and lactate I
1. pyruvate:NAD+ 2-oxidoreductase (CoA-acetylating) (rxn00154), EC 1.2.4.1, 1.8.1.4, 2.3.1.12, 1.2.1.51
   NAD + CoA + Pyruvate => NADH + CO2 + Acetyl-CoA  (cytosol)

C5-Branched dibasic acid metabolism
1. L-threo-3-Methylaspartate carboxy-aminomethylmutase (rxn00195), EC 5.4.99.1
   L-threo-3-Methylaspartate <=> L-Glutamate  (cytosol)

superoxide radicals degradation
1. Superoxide:superoxide oxidoreductase (rxn00206), EC 1.15.1.1
   2 O2- => O2 + H2O2  (cytosol)

glucose and glucose-1-phosphate degradation
1. D-Glucose-1-phosphate phosphohydrolase (rxn00221), EC 3.1.3.10
   H2O + Glucose-1-phosphate => Phosphate + D-Glucose + H+  (cytosol)

D-Alanine metabolism
1. L-Alanine racemase (rxn00283), EC 5.1.1.1
   L-Alanine <=> D-Alanine  (cytosol)
2. D-AlanineD-Alanine ligase (ADP-forming) (rxn00851), EC 6.3.2.4
   ATP + 2 D-Alanine => ADP + Phosphate + H+ + Ala-Ala  (cytosol)

superpathway of chorismate metabolism
1. GTP 7,8-8,9-dihydrolase (rxn00299), EC 3.5.4.16
   H2O + GTP => Formate + H+ + 7,8-Dihydroneopterin 3'-triphosphate  (cytosol)

Nitrogen metabolism
1. Nitrile aminohydrolase (rxn00388), EC 3.5.5.1, 3.5.5.2, 3.5.5.5, 3.5.5.7
   2 H2O + R-CN <=> NH3 + Carboxylic acid  (cytosol)
2. ATP:carbamate phosphotransferase (rxn01016), EC 2.7.2.2
   ADP + Carbamoylphosphate => ATP + H+ + Carbamate  (cytosol)

S-methyl-5-thio-alpha-D-ribose 1-phosphate degradation II
1. O-Acetyl-L-homoserine acetate-lyase (adding methanethiol) (rxn00453), EC 2.5.1.49, 4.2.99.10
   MTTL + O-Acetyl-L-homoserine => Acetate + L-Methionine + H+  (cytosol)

sorbitol biosynthesis II
1. D-Glucose:D-fructose oxidoreductase (rxn00633), EC 1.1.99.28
   D-Glucose + D-Fructose => Gluconolactone + Sorbitol  (cytosol)

choline-O-sulfate degradation
1. Choline sulfate sulfohydrolase (rxn00756), EC 3.1.6.6
   H2O + Choline sulfate => Sulfate + H+ + Choline  (cytosol)

Carbon fixation in photosynthetic organisms
1. D-Fructose 6-phosphate:D-glyceraldehyde-3-phosphate glycolaldehyde (rxn00785), EC 2.2.1.1
   D-fructose-6-phosphate + Glyceraldehyde3-phosphate <=> D-Xylulose5-phosphate + D-Erythrose4-phosphate  (cytosol)
2. Sedoheptulose 1,7-bisphosphate D-glyceraldehyde-3-phosphate-lyase (rxn01334), EC 4.1.2.13
   Sedoheptulose 1,7-bisphosphate <=> Glycerone-phosphate + D-Erythrose4-phosphate  (cytosol)

Synthesis and degradation of ketone bodies
1. (S)-3-Hydroxy-3-methylglutaryl-CoA acetoacetate-lyase (rxn00991), EC 4.1.3.4
   HMG-CoA <=> Acetyl-CoA + Acetoacetate  (cytosol)

superpathway of (Kdo)2-lipid A biosynthesis
1. D-Arabinose-5-phosphate ketol-isomerase (rxn01117), EC 5.3.1.13
   D-Arabinose5-phosphate <=> D-Ribulose5-phosphate  (cytosol)

succinoglycan biosynthesis
1. UDP galactose:undecaprenyl-phosphate galactose phosphotransferase (rxn01119), EC 2.7.8.6
   UDP-galactose + Undecaprenylphosphate <=> UMP + alpha-D-Galactosyl-diphosphoundecaprenol  (cytosol)

D-arabinose degradation II
1. D-Arabinose ketol-isomerase (rxn01152), EC 5.3.1.3
   D-Arabinose <=> D-Ribulose  (cytosol)

sedoheptulose bisphosphate bypass
1. ATP:Sedoheptulose 7-phosphate 1-phosphotransferase (rxn01343), EC 2.7.1.11
   ATP + Sedoheptulose7-phosphate => ADP + Sedoheptulose 1,7-bisphosphate  (cytosol)

L-lysine biosynthesis I
1. L-Aspartate-4-semialdehyde hydro-lyase (adding pyruvate and (rxn01644), EC 4.2.1.52
   Pyruvate + L-Aspartate4-semialdehyde => 2 H2O + H+ + Dihydrodipicolinate  (cytosol)

methylglyoxal degradation VI
1. (R)-Propane-1,2-diol:NAD+ oxidoreductase (rxn02209), EC 1.1.1.77
   NADH + H+ + D-Lactaldehyde => NAD + (R)-1,2-Propanediol  (cytosol)

Tryptophan metabolism
1. 3-Indoleacetonitrile aminohydrolase (rxn02219), EC 3.5.5.1
   2 H2O + 3-Indoleacetonitrile <=> NH3 + Indoleacetate  (cytosol)

Lysine degradation
1. 5,10-Methylenetetrahydrofolate:glycine hydroxymethyltransferase (rxn02351), EC 2.1.2.1, 4.1.2.-
   Glycine + 4-Trimethylammoniobutanal <=> 3-Hydroxy-N6,N6,N6-trimethyl-L-lysine  (cytosol)

superpathway of seleno-compound metabolism
1. O3-Acetyl-L-serine acetate-lyase (adding hydrogen sulfide) (rxn02571), EC 2.5.1.47
   O-Acetyl-L-serine + Selenide <=> Acetate + H+ + Selenocysteine  (cytosol)

D-Arginine and D-ornithine metabolism
1. D-threo-2,4-diaminopentanoate:NADP+ oxidoreductase(phosphorylating) (rxn02931), EC 1.2.1.12, 1.4.1.12
   H2O + NADP + 2,4-Diaminopentanoate <=> NADPH + NH3 + H+ + 2-Amino-4-oxopentanoate  (cytosol)

enterobacterial common antigen biosynthesis
1. dTDP-4-amino-4,6-dideoxy-D-galactose:2-oxoglutarate aminotransferase (rxn03066), EC 2.6.1.59, 2.6.1.33
   2-Oxoglutarate + dTDP-4-amino-4,6-dideoxy-D-galactose => L-Glutamate + dTDP-4-oxo-6-deoxy-D-glucose  (cytosol)
2. UDP-N-acetylglucosamine:undecaprenylphosphate N-acetylglucosamine -1-phosphate transferase (rxn08040), EC 2.7.8.33
   UDP-N-acetylglucosamine + Undecaprenylphosphate <=> UMP + Undecaprenyl diphospho N-acetyl-glucosamine  (cytosol)

lactose degradation II
1. 3-Ketolactose galactohydrolase (rxn03273), EC 3.2.1.23
   H2O + 3-Ketolactose => beta-D-Glucose + 3-Keto-beta-D-galactose  (cytosol)

Selenocompound metabolism
1. Selenocystathionine L-homocysteine-lyase (deaminating) (rxn03379), EC 4.4.1.8
   H2O + Selenocystathionine => NH3 + Pyruvate + Selenohomocysteine  (cytosol)
2. Hydrogen selenide:NADP+ oxidoreductase (rxn11571), EC 1.8.1.-
   3 NADPH + 3 H+ + Selenite => 3 H2O + 3 NADP + Selenide  (cytosol)

Polycyclic aromatic hydrocarbon degradation
1. cis-4,5-dihydroxycyclohexa-1(6),2-diene-1,2-dicarboxylate:NAD+ (rxn03587), EC 1.3.1.64
   NAD + Phthalate-4,5-cis-dihydrodiol => NADH + H+ + 4,5-Dihydroxyphthalate  (cytosol)

poly(ribitol phosphate) wall teichoic acid biosynthesis I (B. subtilis)
1. UDP-N-acetyl-D-mannosamine:N-acetyl-beta-D- (rxn03852), EC 2.4.1.187
   UDP-N-acetyl-D-mannosamine + Undecaprenyl diphospho N-acetyl-glucosamine <=> UDP + N-Acetyl-beta-D-mannosaminyl-1,4-N-acetyl-D- glucosaminyldiphosphoundecaprenol  (cytosol)

Butirosin and neomycin biosynthesis
1. FMNH2:NAD+ oxidoreductase (rxn03974), EC 1.5.1.29
   NADH + FMN + H+ => NAD + FMNH2  (cytosol)
2. FMNH2:NADP+ oxidoreductase (rxn03975), EC 1.5.1.29
   NADPH + FMN + H+ => NADP + FMNH2  (cytosol)

Biosynthesis of ansamycins
1. sedoheptulose-7-phosphate:D-glyceraldehyde-3-phosphate (rxn04443), EC 2.2.1.1
   ribose-5-phosphate + Aminofructose 6-phosphate => Sedoheptulose7-phosphate + Iminoerythrose 4-phosphate  (cytosol)

Naphthalene degradation
1. alcohol:NAD+ oxidoreductase (rxn04726), EC 1.1.1.1
   NADH + H+ + 1-Naphthaldehyde => NAD + 1-Naphthalenemethanol  (cytosol)
2. alcohol:NAD+ oxidoreductase (rxn04736), EC 1.1.1.1
   NADH + H+ + 2-Naphthaldehyde => NAD + (2-Naphthyl)methanol  (cytosol)

Caprolactam degradation
1. dicarboxylate acyl-coa dehydrogenase (c6:0) (rxn04752), EC 1.3.99.-
   FADH2 + 5-Carboxy-2-pentenoyl-CoA => FAD + Adipyl-CoA  (cytosol)

Metabolism of xenobiotics by cytochrome P450
1. 1,2-Dihydronaphthalene-1,2-diol dehydrogenase (rxn04822), EC 1.3.1.20
   NADP + 1,2-Dihydronaphthalene-1,2-diol => NADPH + H+ + 1,2-Naphthalenediol  (cytosol)

adenosylcobalamin biosynthesis II (aerobic)
1. S-adenosyl-L-methionine:precorrin-1 C-methyltransferase (rxn05006), EC 2.1.1.107
   S-Adenosyl-homocysteine + H+ + Precorrin 2 => S-Adenosyl-L-methionine + Precorrin 1  (cytosol)
2. S-adenosyl-L-methionine:uroporphyrinogen-III C-methyltransferase (rxn05005), EC 2.1.1.107
   S-Adenosyl-homocysteine + H+ + Precorrin 1 => S-Adenosyl-L-methionine + UroporphyrinogenIII  (cytosol)

oxalate degradation II
1. formyl-CoA:oxalate CoA-transferase (rxn05044), EC 2.8.3.16
   Oxalate + Formyl-CoA <=> Formate + Oxalyl-CoA  (cytosol)

superpathway of L-arginine and L-ornithine degradation
1. rxn05118, EC 2.6.1.82
   4-Aminobutanal => H2O + 1-Pyrroline  (cytosol)

long-chain fatty acid activation
1. fatty-acid--CoA ligase (tetradecanoate) (rxn05736), EC 6.2.1.3
   ATP + CoA + H+ + Myristic acid => PPi + AMP + Myristoyl-CoA  (cytosol)

N-Glycan biosynthesis
1. GDPmannose:dolichyl-phosphate O-beta-D-mannosyltransferase (rxn05918), EC 2.4.1.83
   GDP-mannose + Dolichyl phosphate <=> GDP + Dolichyl phosphate D-mannose  (cytosol)

Glycosphingolipid biosynthesis - ganglio series
1. N-Acetyl-D-galactosaminyl-(N-acetylneuraminyl)-D-galactosyl-D- (rxn06737), EC 3.2.1.52
   H2O + GM2 => N-Acetyl-D-chondrosamine + GM3  (cytosol)

hypusine biosynthesis
1. rxn07308, EC 2.5.1.46
   NADH + 2 H+ + Dehydrospermidine => NAD + Spermidine  (cytosol)

UREA CYCLE
1. rxn07456, EC 6.3.5.5
   2 ATP + NH3 + H2CO3 => 2 ADP + Phosphate + H+ + Carbamoylphosphate  (cytosol)

vancomycin resistance I
1. D-Ala-D-Ala dipeptidase (rxn07466), EC 3.4.13.22, 3.4.17.14
   H2O + Ala-Ala <=> 2 D-Alanine  (cytosol)

Ascorbate and aldarate metabolism
1. rxn07489, EC 3.1.3.-
   H2O + L-Galactose 1-phosphate => Phosphate + H+ + L-Galactose  (cytosol)

Biosynthesis of unsaturated fatty acids
1. rxn07573, EC 1.1.1.-
   NADPH + H+ + 3-Oxostearoyl-CoA => NADP + 3-Hydroxystearoyl-CoA  (cytosol)

Styrene degradation
1. phenylacetonitrile aminohydrolase (rxn07645), EC 3.5.5.1
   NH3 + PACT => 2 H2O + H+ + Benzyl cyanide  (cytosol)

superpathway of cytosolic glycolysis (plants), pyruvate dehydrogenase and TCA cycle
1. 2-Oxogluterate dehydrogenase (rxn08094), EC 1.2.4.2, 1.8.1.4, 2.3.1.61
   NAD + CoA + 2-Oxoglutarate => NADH + CO2 + Succinyl-CoA  (cytosol)

superpathway of fatty acid biosynthesis II (plant)
1. enoyl-[acyl-carrier-protein] reductase (NADH) (n-C16:0) (rxn08392), EC 1.3.1.9
   NADH + H+ + (2E)-Hexadecenoyl-[acp] => NAD + Palmitoyl-ACP  (cytosol)
2. fatty-acyl-ACP hydrolase (rxn08436), EC 3.1.2.14
   H2O + Palmitoyl-ACP => H+ + Palmitate + ACP  (cytosol)

palmitate biosynthesis I (animals and fungi)
1. enoyl-[acyl-carrier-protein] reductase (NADPH) (n-C16:0) (rxn08393), EC 1.3.1.10
   NADPH + H+ + (2E)-Hexadecenoyl-[acp] => NADP + Palmitoyl-ACP  (cytosol)

superpathway of branched chain amino acid biosynthesis
1. ketol-acid reductoisomerase (2-Acetolactate) (rxn08764), EC 1.1.1.86
   NADPH + H+ + 2-Aceto-2-hydroxybutanoate => NADP + 2,3-Dihydroxy-3-methylvalerate  (cytosol)

spermine and spermidine degradation I
1. Spermidine acetyltransferase (rxn09264), EC 2.3.1.57
   Acetyl-CoA + Spermidine => CoA + H+ + N1-Acetylspermidine  (cytosol)

superpathway of phospholipid biosynthesis I (bacteria)
1. stearoyl-glycerol-3-phosphate O-acyltransferase (rxn10204), EC 2.3.1.15
   Glycerol-3-phosphate + strcoa => CoA + 1-octadecanoyl-sn-glycerol 3-phosphate  (cytosol)

Flavone and flavonol biosynthesis
1. beta-D-glucuronoside glucuronosohydrolase (rxn11513), EC 3.2.1.31
   H2O + Luteolin 7-O-[beta-D-glucuronosyl-(1->2)-beta-D-glucuronide]-4'-O-beta-D- glucuronide => Glucuronate + Luteolin 7-O-beta-D-diglucuronide  (cytosol)

sulfide oxidation III (persulfide dioxygenase)
1. S-sulfanylglutathione:oxygen oxidoreductase (rxn14050), EC 1.13.11.18
   H2O + O2 + S-Sulfanylglutathione => GSH + Sulfite  (cytosol)

Chloroalkane and chloroalkene degradation
1. trans-3-Chloro-2-propene-1-ol:NAD+ oxidoreductase (rxn14054), EC 1.1.1.1
   NAD + trans-3-Chloro-2-propene-1-ol <=> NADH + H+ + 3-Chloroallyl aldehyde  (cytosol)
2. cis-3-Chloro-2-propene-1-ol:NAD+ oxidoreductase (rxn14089), EC 1.1.1.1
   NAD + cis-3-Chloro-2-propene-1-ol <=> NADH + H+ + cis-3-Chloroallyl aldehyde  (cytosol)

Polyketide sugar unit biosynthesis
1. dTDP-4-oxo-2,6-dideoxy-D-glucose:NADP+ 3-oxidoreductase (rxn14275), EC 1.1.1.-
   NADPH + H+ + dTDP-3,4-dioxo-2,6-dideoxy-D-glucose <=> NADP + dTDP-4-oxo-2,6-dideoxy-D-glucose  (cytosol)

ATP biosynthesis
1. ATP synthase (four protons for one ATP) (periplasm) (rxn08173), EC 3.6.3.14, 7.1.2.2
   ADP [cytosol] + Phosphate [cytosol] + 4 H+ [extracellularC] => H2O [cytosol] + ATP [cytosol] + 3 H+ [cytosol]

L-leucine degradation I
1. 4-Methyl-2-oxopentanoate:NAD+ oxidoreductase (rxn01207_1), EC 1.2.1.25
   ADP + Phosphate + Isovaleryl-CoA => ATP + CoA + Isovaleric acid  (cytosol)